A KEGG organism pathway
Organism: Actinomycetospora sp. NBC_00405 (Prokaryotes > Bacteria > Actinomycetota > Actinomycetospora)
Genes are placed on KEGG's reference pathway by orthology. The organism may not use every step.

Genes:
OG774_20105: peptidylprolyl isomerase [K03767; EC 5.2.1.8]

The pathway described above: Viral life cycle - HIV-1 - Actinomycetospora sp. NBC_00405
KEGG pathway acty03250
Class: Genetic Information Processing > Information processing in viruses
